Organism: Periweissella cryptocerci. Proteins placed by automatic annotation (unreviewed entries).

Member: maltose epimerase (EC 5.1.3.21). Genes: EQG49_07640 (A0A4P6YUC7)
  alpha-maltose = beta-maltose [RHEA:21228]

Pathway: hexose metabolism (carbohydrate metabolism) in Periweissella cryptocerci.
